3,4-dihydroxybenzoate biosynthesis in Massarina eburnea CBS 473.64

Class: Aromatic compound metabolism. Proteins placed by automatic annotation (unreviewed entries).

Sub-pathway: 3,4-dihydroxybenzoate from 3-dehydroquinate
Step 1 of 2: 3-dehydroquinate dehydratase (EC 4.2.1.10). Genes: qutE (P280DRAFT_465980, A0A6A6SAV5)
  3-dehydroquinate = 3-dehydroshikimate + H2O [RHEA:21096]
